# Arginine and proline metabolism - Corynebacterium uberis
KEGG pathway cuw00330
Organism: Corynebacterium uberis (Prokaryotes > Bacteria > Actinomycetota > Corynebacterium)
Genes are placed on KEGG's reference pathway by orthology. The organism may not use every step.
Only part of this genome's gene assignments is listed here.
Class: Metabolism > Amino acid metabolism

Proline biosynthesis, glutamate => proline (module M00015, complete in this genome)
1. L-Glutamate => L-Glutamyl 5-phosphate. ATP + L-Glutamate <=> ADP + L-Glutamyl 5-phosphate (R00239, EC 2.7.2.11). Catalysed by glutamate 5-kinase: proB (LH390_08545).
2. L-Glutamyl 5-phosphate => L-Glutamate 5-semialdehyde. L-Glutamate 5-semialdehyde + Orthophosphate + NADP+ <=> L-Glutamyl 5-phosphate + NADPH + H+ (R03313, EC 1.2.1.41). Catalysed by glutamate-5-semialdehyde dehydrogenase: LH390_08480.
3. L-Glutamate 5-semialdehyde <=> (S)-1-Pyrroline-5-carboxylate. L-Glutamate 5-semialdehyde <=> (S)-1-Pyrroline-5-carboxylate + H2O (R03314). Non-enzymatic.
4. (S)-1-Pyrroline-5-carboxylate <=> L-Proline. L-Proline + NADP+ <=> (S)-1-Pyrroline-5-carboxylate + NADPH + H+ (R01251, EC 1.5.1.2). Catalysed by pyrroline-5-carboxylate reductase: proC (LH390_01275).

Proline degradation, proline => glutamate (module M00970, complete in this genome)
1. L-Proline => (S)-1-Pyrroline-5-carboxylate. L-Proline + Quinone <=> (S)-1-Pyrroline-5-carboxylate + Hydroquinone (R01253, EC 1.5.5.2). Catalysed by RHH-type transcriptional regulator, proline utilization regulon repressor / proline dehydrogenase / delta 1-pyrroline-5-carboxylate dehydrogenase: LH390_10550.
2. (S)-1-Pyrroline-5-carboxylate <=> L-Glutamate 5-semialdehyde. L-Glutamate 5-semialdehyde <=> (S)-1-Pyrroline-5-carboxylate + H2O (R03314). Non-enzymatic.
3. L-Glutamate 5-semialdehyde => L-Glutamate. L-Glutamate 5-semialdehyde + NADP+ + H2O <=> L-Glutamate + NADPH + H+ (R13148, EC 1.2.1.88). Catalysed by RHH-type transcriptional regulator, proline utilization regulon repressor / proline dehydrogenase / delta 1-pyrroline-5-carboxylate dehydrogenase: LH390_10550.

Further reactions
* S-Adenosylmethioninamine + Putrescine => Spermidine. S-Adenosylmethioninamine + Putrescine <=> 5'-Methylthioadenosine + Spermidine (R01920, EC 2.5.1.16). Catalysed by spermidine synthase: LH390_10100.
* (S)-1-Pyrroline-5-carboxylate <=> L-Proline. L-Proline + NAD+ <=> (S)-1-Pyrroline-5-carboxylate + NADH + H+ (R01248, EC 1.5.1.2). Catalysed by pyrroline-5-carboxylate reductase: proC.
* L-Glutamate 5-semialdehyde => L-Glutamate. L-Glutamate 5-semialdehyde + NAD+ + H2O <=> L-Glutamate + NADH + H+ (R00245, EC 1.2.1.88). Catalysed by RHH-type transcriptional regulator, proline utilization regulon repressor / proline dehydrogenase / delta 1-pyrroline-5-carboxylate dehydrogenase: LH390_10550.
* (S)-1-Pyrroline-5-carboxylate => L-Glutamate. (S)-1-Pyrroline-5-carboxylate + NAD+ + 2 H2O <=> L-Glutamate + NADH + H+ (R00707, EC 1.2.1.88). Catalysed by RHH-type transcriptional regulator, proline utilization regulon repressor / proline dehydrogenase / delta 1-pyrroline-5-carboxylate dehydrogenase: LH390_10550.
* L-1-Pyrroline-3-hydroxy-5-carboxylate => Hydroxyproline. Hydroxyproline + NAD+ <=> L-1-Pyrroline-3-hydroxy-5-carboxylate + NADH + H+ (R03291, EC 1.5.1.2). Catalysed by pyrroline-5-carboxylate reductase: proC.
* L-1-Pyrroline-3-hydroxy-5-carboxylate => Hydroxyproline. Hydroxyproline + NADP+ <=> L-1-Pyrroline-3-hydroxy-5-carboxylate + NADPH + H+ (R03293, EC 1.5.1.2). Catalysed by pyrroline-5-carboxylate reductase: proC.
* L-4-Hydroxyglutamate semialdehyde => L-erythro-4-Hydroxyglutamate. L-erythro-4-Hydroxyglutamate + NADH + H+ <=> L-4-Hydroxyglutamate semialdehyde + NAD+ + H2O (R05051, EC 1.2.1.88). Catalysed by RHH-type transcriptional regulator, proline utilization regulon repressor / proline dehydrogenase / delta 1-pyrroline-5-carboxylate dehydrogenase: LH390_10550.
* L-1-Pyrroline-3-hydroxy-5-carboxylate => L-erythro-4-Hydroxyglutamate. L-1-Pyrroline-3-hydroxy-5-carboxylate + NAD+ + 2 H2O <=> L-erythro-4-Hydroxyglutamate + NADH + H+ (R04444, EC 1.2.1.88). Catalysed by RHH-type transcriptional regulator, proline utilization regulon repressor / proline dehydrogenase / delta 1-pyrroline-5-carboxylate dehydrogenase: LH390_10550.
* L-1-Pyrroline-3-hydroxy-5-carboxylate => L-erythro-4-Hydroxyglutamate. L-1-Pyrroline-3-hydroxy-5-carboxylate + NADP+ + 2 H2O <=> L-erythro-4-Hydroxyglutamate + NADPH + H+ (R04445, EC 1.2.1.88). Catalysed by RHH-type transcriptional regulator, proline utilization regulon repressor / proline dehydrogenase / delta 1-pyrroline-5-carboxylate dehydrogenase: LH390_10550.
* L-Ornithine <=> L-Proline. L-Ornithine <=> L-Proline + Ammonia (R00671, EC 4.3.1.12). Catalysed by ornithine cyclodeaminase: LH390_10545.

Modules complete in this genome
* Proline biosynthesis, glutamate => proline (M00015)
* Proline degradation, proline => glutamate (M00970)
